# Histidine metabolism - Streptomyces pactum
KEGG pathway spac00340
Organism: Streptomyces pactum (Prokaryotes > Bacteria > Actinomycetota > Streptomyces)
Derived from the reference map by orthology, which does not show that the pathway is active here.
Class: Metabolism > Amino acid metabolism

Histidine biosynthesis, PRPP => histidine (module M00026, complete in this genome)
Step 1: 5-Phospho-alpha-D-ribose 1-diphosphate <=> 1-(5-Phospho-D-ribosyl)-ATP. 1-(5-Phospho-D-ribosyl)-ATP + Diphosphate <=> ATP + 5-Phospho-alpha-D-ribose 1-diphosphate (R01071, EC 2.4.2.17). Catalysed by ATP phosphoribosyltransferase: B1H29_30400.
Step 2: 1-(5-Phospho-D-ribosyl)-ATP => Phosphoribosyl-AMP. 1-(5-Phospho-D-ribosyl)-ATP + H2O <=> Phosphoribosyl-AMP + Diphosphate (R04035, EC 3.6.1.31). Catalysed by phosphoribosyl-ATP pyrophosphohydrolase: B1H29_30395.
Step 3: Phosphoribosyl-AMP => 5-(5-Phospho-D-ribosylaminoformimino)-1-(5-phosphoribosyl)-imidazole-4-carboxamide. Phosphoribosyl-AMP + H2O <=> 5-(5-Phospho-D-ribosylaminoformimino)-1-(5-phosphoribosyl)-imidazole-4-carboxamide (R04037, EC 3.5.4.19). Catalysed by phosphoribosyl-AMP cyclohydrolase: B1H29_27150.
Step 4: 5-(5-Phospho-D-ribosylaminoformimino)-1-(5-phosphoribosyl)-imidazole-4-carboxamide <=> N-(5'-Phospho-D-1'-ribulosylformimino)-5-amino-1-(5''-phospho-D-ribosyl)-4-imidazolecarboxamide (R04640, EC 5.3.1.16). Catalysed by phosphoribosyl isomerase A: B1H29_27120.
Step 5: N-(5'-Phospho-D-1'-ribulosylformimino)-5-amino-1-(5''-phospho-D-ribosyl)-4-imidazolecarboxamide => D-erythro-1-(Imidazol-4-yl)glycerol 3-phosphate. N-(5'-Phospho-D-1'-ribulosylformimino)-5-amino-1-(5''-phospho-D-ribosyl)-4-imidazolecarboxamide + L-Glutamine <=> D-erythro-1-(Imidazol-4-yl)glycerol 3-phosphate + 1-(5'-Phosphoribosyl)-5-amino-4-imidazolecarboxamide + L-Glutamate (R04558, EC 4.3.2.10). Catalysed by imidazole glycerol-phosphate synthase subunit HisF: B1H29_27130; imidazole glycerol-phosphate synthase subunit HisH: B1H29_27115.
Step 6: D-erythro-1-(Imidazol-4-yl)glycerol 3-phosphate => 3-(Imidazol-4-yl)-2-oxopropyl phosphate. D-erythro-1-(Imidazol-4-yl)glycerol 3-phosphate <=> 3-(Imidazol-4-yl)-2-oxopropyl phosphate + H2O (R03457, EC 4.2.1.19). Catalysed by imidazoleglycerol-phosphate dehydratase: B1H29_27110.
Step 7: 3-(Imidazol-4-yl)-2-oxopropyl phosphate <=> L-Histidinol phosphate. L-Histidinol phosphate + 2-Oxoglutarate <=> 3-(Imidazol-4-yl)-2-oxopropyl phosphate + L-Glutamate (R03243, EC 2.6.1.9). Catalysed by histidinol-phosphate aminotransferase: B1H29_18880, B1H29_27105, B1H29_28185.
Step 8: L-Histidinol phosphate => L-Histidinol. L-Histidinol phosphate + H2O <=> L-Histidinol + Orthophosphate (R03013, EC 3.1.3.15). Catalysed by histidinol-phosphatase: B1H29_12510.
Step 9: L-Histidinol => L-Histidinal. L-Histidinol + NAD+ <=> L-Histidinal + NADH + H+ (R03012, EC 1.1.1.23). Catalysed by histidinol dehydrogenase: B1H29_27100.
Step 10: L-Histidinal => L-Histidine. L-Histidinal + H2O + NAD+ <=> L-Histidine + NADH + H+ (R01163, EC 1.1.1.23). Catalysed by histidinol dehydrogenase: B1H29_27100.

Ergothioneine biosynthesis, bacteria, histidine => ergothioneine (module M01062, partly present)
Step 1: L-Glutamate + L-Cysteine => gamma-L-Glutamyl-L-cysteine. ATP + L-Glutamate + L-Cysteine <=> ADP + Orthophosphate + gamma-L-Glutamyl-L-cysteine (R00894, EC 6.3.2.2). Catalysed by glutamate---cysteine ligase: B1H29_03965.
Step 2: New starting compound: L-Histidine => Hercynine. L-Histidine + 3 S-Adenosyl-L-methionine + H+ <=> Hercynine + 3 S-Adenosyl-L-homocysteine (R01169, EC 2.1.1.44). Catalysed by L-histidine Nalpha-methyltransferase: B1H29_03980.
Step 3: gamma-L-Glutamyl-L-cysteine + Hercynine => gamma-L-Glutamyl-S-(hercyn-2-yl)-L-cysteine S-oxide. Hercynine + gamma-L-Glutamyl-L-cysteine + Oxygen <=> gamma-L-Glutamyl-S-(hercyn-2-yl)-L-cysteine S-oxide + H2O (R11013, EC 1.14.99.50). Catalysed by gamma-glutamyl hercynylcysteine S-oxide synthase: B1H29_03970.
Step 4: gamma-L-Glutamyl-S-(hercyn-2-yl)-L-cysteine S-oxide => S-(Hercyn-2-yl)-L-cysteine S-oxide. gamma-L-Glutamyl-S-(hercyn-2-yl)-L-cysteine S-oxide + H2O <=> S-(Hercyn-2-yl)-L-cysteine S-oxide + L-Glutamate (R11021, EC 3.5.1.118). Catalysed by gamma-glutamyl hercynylcysteine S-oxide hydrolase: B1H29_03975.
Step 5: S-(Hercyn-2-yl)-L-cysteine S-oxide => Ergothioneine. Reaction R11023. No gene is listed for this step.

Histidine degradation, histidine => N-formiminoglutamate => glutamate (module M00045, partly present)
Step 1: L-Histidine => Urocanate. L-Histidine <=> Urocanate + Ammonia (R01168, EC 4.3.1.3). Catalysed by histidine ammonia-lyase: B1H29_13800.
Step 2: Urocanate => 4-Imidazolone-5-propanoate. 4-Imidazolone-5-propanoate <=> Urocanate + H2O (R02914, EC 4.2.1.49). Catalysed by urocanate hydratase: B1H29_22145.
Step 3: 4-Imidazolone-5-propanoate => N-Formimino-L-glutamate. 4-Imidazolone-5-propanoate + H2O <=> N-Formimino-L-glutamate (R02288, EC 3.5.2.7). Catalysed by imidazolonepropionase: B1H29_22160.
Step 4: N-Formimino-L-glutamate => N-Formyl-L-glutamate. Reaction R02286. No gene is listed for this step.
Step 5: N-Formyl-L-glutamate => L-Glutamate. Reaction R00525. No gene is listed for this step.

Further reactions
* Imidazole-4-acetaldehyde => Imidazole-4-acetate. Imidazole-4-acetaldehyde + NAD+ + H2O <=> Imidazole-4-acetate + NADH + H+ (R04065, EC 1.2.1.3). Catalysed by aldehyde dehydrogenase (NAD+): B1H29_13905, B1H29_16780, B1H29_29010, B1H29_33520.

Other genes on the map
* B1H29_02980: flavin-binding oxidoreductase [K29126; EC 1.4.3.11]

Modules complete in this genome
* Histidine biosynthesis, PRPP => histidine (M00026)
